# Tyrosine metabolism - Metarhizium acridum
KEGG pathway maw00350
Organism: Metarhizium acridum (Eukaryotes > Fungi > Ascomycetes > Sordariomycetes)
Projected from a reference pathway through KEGG orthologs, so not all of it need apply to this organism.
Class: Metabolism > Amino acid metabolism

## Tyrosine degradation, tyrosine => homogentisate (module M00044, complete in this genome)
1) L-Tyrosine => 3-(4-Hydroxyphenyl)pyruvate. L-Tyrosine + 2-Oxoglutarate <=> 3-(4-Hydroxyphenyl)pyruvate + L-Glutamate (R00734, EC 2.6.1.1, 2.6.1.5, 2.6.1.57, 2.6.1.9). Catalysed by histidinol-phosphate aminotransferase: HIS5_1 (19250696); aromatic amino acid aminotransferase I / 2-aminoadipate transaminase: ARO8_1 (19251432); aspartate aminotransferase, cytoplasmic: aat2_2 (90961771); aspartate aminotransferase, mitochondrial: AAT1 (19253080). Alternatively: L-Tyrosine + H2O + Oxygen <=> 3-(4-Hydroxyphenyl)pyruvate + Ammonia + Hydrogen peroxide (R00729, EC 1.4.3.2). Catalysed by L-amino-acid oxidase: J3458_021424 (19253589).
2) 3-(4-Hydroxyphenyl)pyruvate => Homogentisate. 3-(4-Hydroxyphenyl)pyruvate + Oxygen <=> Homogentisate + CO2 (R02521, EC 1.13.11.27). Catalysed by 4-hydroxyphenylpyruvate dioxygenase: J3458_019059 (19246326).
3) Homogentisate => 4-Maleylacetoacetate. Homogentisate + Oxygen <=> 4-Maleylacetoacetate (R02519, EC 1.13.11.5). Catalysed by homogentisate 1,2-dioxygenase: J3458_000867 (19245855), J3458_012988 (19246444), J3458_019787 (19249157).
4) 4-Maleylacetoacetate <=> 4-Fumarylacetoacetate (R03181, EC 5.2.1.2). Catalysed by maleylacetoacetate isomerase: J3458_021051 (19251206), J3458_004413 (19251670).
5) 4-Fumarylacetoacetate => Acetoacetate + Fumarate. Acetoacetate + Fumarate <=> 4-Fumarylacetoacetate + H2O (R01364, EC 3.7.1.2). Catalysed by fumarylacetoacetase: J3458_004412 (19251669).

## Catecholamine biosynthesis, tyrosine => dopamine => noradrenaline => adrenaline (module M00042, partly present)
1) L-Tyrosine => 3,4-Dihydroxy-L-phenylalanine. L-Tyrosine + Oxygen <=> 3,4-Dihydroxy-L-phenylalanine + H2O (R00731, EC 1.14.18.1). Catalysed by tyrosinase: J3458_000472 (19247028), J3458_022097 (19247267), J3458_005087 (19247976), J3458_015295 (19250027), J3458_021163 (19252269), J3458_021199 (90964211).
2) 3,4-Dihydroxy-L-phenylalanine => Dopamine. 3,4-Dihydroxy-L-phenylalanine <=> Dopamine + CO2 (R02080, EC 4.1.1.28). Catalysed by aromatic-L-amino-acid/L-tryptophan decarboxylase: J3458_020515 (19251048).
3) Dopamine => L-Noradrenaline. Reaction R02535. No gene is listed for this step.
4) L-Noradrenaline => L-Adrenaline. Reaction R02533. No gene is listed for this step.

## Further reactions
- 3,4-Dihydroxyphenylacetate => Homovanillate. S-Adenosyl-L-methionine + 3,4-Dihydroxyphenylacetate <=> S-Adenosyl-L-homocysteine + Homovanillate (R03304, EC 2.1.1.6). Catalysed by catechol O-methyltransferase: J3458_021404 (19254122).
- 5,6-Dihydroxyindole => Indole-5,6-quinone. 2 5,6-Dihydroxyindole + Oxygen <=> 2 Indole-5,6-quinone + 2 H2O (R04884, EC 1.14.18.1). Catalysed by tyrosinase: J3458_000472, J3458_022097, J3458_005087, J3458_015295, J3458_021163, J3458_021199.
- L-Tyrosine => Tyramine. L-Tyrosine <=> Tyramine + CO2 (R00736, EC 4.1.1.28). Catalysed by aromatic-L-amino-acid/L-tryptophan decarboxylase: J3458_020515.
- Tyramine => 4-Hydroxyphenylacetaldehyde. Tyramine + H2O + Oxygen <=> 4-Hydroxyphenylacetaldehyde + Ammonia + Hydrogen peroxide (R02382, EC 1.4.3.21). Catalysed by primary-amine oxidase: J3458_022481 (19246456), J3458_012907 (19246662), J3458_002150 (19250703), J3458_021087 (19251177), J3458_020895 (19252791).
- 2,5-Dihydroxybenzoate => Maleylpyruvate. 2,5-Dihydroxybenzoate + Oxygen <=> Maleylpyruvate (R02656, EC 1.13.11.4). Catalysed by gentisate 1,2-dioxygenase: J3458_001713 (19250330).
- 3-Fumarylpyruvate => Pyruvate + Fumarate. 3-Fumarylpyruvate + H2O <=> Fumarate + Pyruvate (R01085, EC 3.7.1.5). Catalysed by acylpyruvate hydrolase: J3458_002886 (19252448).
- L-Tyrosine => Dopaquinone. 3,4-Dihydroxy-L-phenylalanine + L-Tyrosine + Oxygen <=> Dopaquinone + 3,4-Dihydroxy-L-phenylalanine + H2O (R02078, EC 1.14.18.1). Catalysed by tyrosinase: J3458_000472, J3458_022097, J3458_005087, J3458_015295, J3458_021163, J3458_021199.
- 2,4-Dihydroxyhept-2-enedioate => Succinate semialdehyde. Succinate semialdehyde + Pyruvate <=> 2,4-Dihydroxyhept-2-enedioate (R01647, EC 4.1.2.52). Catalysed by 4-hydroxy-2-oxoheptanedioate aldolase: J3458_003524 (19248459).
- Succinate semialdehyde => Succinate. Succinate semialdehyde + NAD+ + H2O <=> Succinate + NADH + H+ (R00713, EC 1.2.1.16). Catalysed by succinate-semialdehyde dehydrogenase / glutarate-semialdehyde dehydrogenase: UGA2_2 (19250520).
- Succinate semialdehyde => Succinate. Succinate semialdehyde + NADP+ + H2O <=> Succinate + NADPH + H+ (R00714, EC 1.2.1.16, 1.2.1.79). Catalysed by succinate-semialdehyde dehydrogenase / glutarate-semialdehyde dehydrogenase: UGA2_2.
- Dopamine => 3,4-Dihydroxyphenylacetaldehyde. Dopamine + H2O + Oxygen <=> 3,4-Dihydroxyphenylacetaldehyde + Ammonia + Hydrogen peroxide (R04300, EC 1.4.3.21). Catalysed by primary-amine oxidase: J3458_022481, J3458_012907, J3458_002150, J3458_021087, J3458_020895.
- Dopamine => 3-Methoxytyramine. S-Adenosyl-L-methionine + Dopamine <=> S-Adenosyl-L-homocysteine + 3-Methoxytyramine (R04301, EC 2.1.1.6). Catalysed by catechol O-methyltransferase: J3458_021404.
- 3,4-Dihydroxymandelate <=> 3-Methoxy-4-hydroxymandelate. S-Adenosyl-L-methionine + 3,4-Dihydroxymandelate <=> S-Adenosyl-L-homocysteine + 3-Methoxy-4-hydroxymandelate (R04887, EC 2.1.1.6). Catalysed by catechol O-methyltransferase: J3458_021404.
- L-Noradrenaline => L-Normetanephrine. S-Adenosyl-L-methionine + L-Noradrenaline <=> S-Adenosyl-L-homocysteine + L-Normetanephrine (R02534, EC 2.1.1.6). Catalysed by catechol O-methyltransferase: J3458_021404.
- L-Adrenaline => L-Metanephrine. S-Adenosyl-L-methionine + L-Adrenaline <=> S-Adenosyl-L-homocysteine + L-Metanephrine (R02920, EC 2.1.1.6). Catalysed by catechol O-methyltransferase: J3458_021404.
- 3,4-Dihydroxyphenylethyleneglycol <=> 3,4-Dihydroxymandelaldehyde. 3,4-Dihydroxyphenylethyleneglycol + NAD+ <=> 3,4-Dihydroxymandelaldehyde + NADH + H+ (R04880, EC 1.1.1.1). Catalysed by S-(hydroxymethyl)glutathione dehydrogenase / alcohol dehydrogenase: FDH1_2 (19248224), FDH1_1 (90962425); alcohol dehydrogenase, propanol-preferring: ADH1 (19247869), J3458_019551 (19252417).
- 3,4-Dihydroxyphenylethyleneglycol => 3-Methoxy-4-hydroxyphenylethyleneglycol. S-Adenosyl-L-methionine + 3,4-Dihydroxyphenylethyleneglycol <=> S-Adenosyl-L-homocysteine + 3-Methoxy-4-hydroxyphenylethyleneglycol (R04881, EC 2.1.1.6). Catalysed by catechol O-methyltransferase: J3458_021404.

## Modules complete in this genome
- Tyrosine degradation, tyrosine => homogentisate (M00044)
